One subsystem of Gut microbiome atlas model msp_0314, a genome-scale metabolic model of unclassified Christensenellaceae-Catabacteriaceae (metagenomic species pangenome msp_0314): 155 reactions.
The model file names no subsystems; reactions are grouped by the subsystem or pathway that their identifiers have in BiGG, VMH, KEGG or MetaCyc, so a group may be only a fragment of its pathway.

reaction | equation | compartment | EC | gene rule | PMID
t_Cl | Cl- [boundary] <=> Cl- [cytosol] | several | - | - | -
t_Sulfate | Sulfate [boundary] <=> Sulfate [cytosol] | several | - | - | -
t_Cu2+ | Cu2+ [boundary] <=> Cu2+ [cytosol] | several | - | - | -
t_Mg | Mg [boundary] <=> Mg [cytosol] | several | - | - | -
t_Ca2+ | Ca2+ [boundary] <=> Ca2+ [cytosol] | several | - | - | -
t_NH3 | NH3 [boundary] <=> NH3 [cytosol] | several | - | - | -
t_H2O | H2O [boundary] <=> H2O [cytosol] | several | - | - | -
t_Biomass | Biomass [boundary] <=> Biomass [cytosol] | several | - | - | -
t_D-Lactate | D-Lactate [boundary] <=> D-Lactate [cytosol] | several | - | - | -
t_Ethanol | Ethanol [boundary] <=> Ethanol [cytosol] | several | - | - | -
t_Formate | Formate [boundary] <=> Formate [cytosol] | several | - | - | -
t_H2 | H2 [boundary] <=> H2 [cytosol] | several | - | - | -
t_Nitrite | Nitrite [boundary] <=> Nitrite [cytosol] | several | - | - | -
t_Phosphate | Phosphate [boundary] <=> Phosphate [cytosol] | several | - | - | -
t_Propionate | Propionate [boundary] <=> Propionate [cytosol] | several | - | - | -
t_O2 | O2 [boundary] <=> O2 [cytosol] | several | - | - | -
t_D-Glucose | D-Glucose [boundary] <=> D-Glucose [cytosol] | several | - | - | -
t_CO2 | CO2 [boundary] <=> CO2 [cytosol] | several | - | - | -
t_Acetate | Acetate [boundary] <=> Acetate [cytosol] | several | - | - | -
t_Succinate | Succinate [boundary] <=> Succinate [cytosol] | several | - | - | -
t_(S,S)-2,3-Butanediol | (S,S)-2,3-Butanediol [boundary] <=> (S,S)-2,3-Butanediol [cytosol] | several | - | - | -
t_H2S | H2S [boundary] <=> H2S [cytosol] | several | - | - | -
t_Fe2 | Fe2+ [boundary] <=> Fe2+ [cytosol] | several | - | - | -
t_fe3 | fe3 [boundary] <=> fe3 [cytosol] | several | - | - | -
t_Acetaldehyde | Acetaldehyde [boundary] <=> Acetaldehyde [cytosol] | several | - | - | -
t_Adenosine | Adenosine [boundary] <=> Adenosine [cytosol] | several | - | - | -
t_AMP | AMP [boundary] <=> AMP [cytosol] | several | - | - | -
t_Amylotriose | Amylotriose [boundary] <=> Amylotriose [cytosol] | several | - | - | -
t_BIOT | BIOT [boundary] <=> BIOT [cytosol] | several | - | - | -
t_Choline | Choline [boundary] <=> Choline [cytosol] | several | - | - | -
t_Cytidine | Cytidine [boundary] <=> Cytidine [cytosol] | several | - | - | -
t_Cytosine | Cytosine [boundary] <=> Cytosine [cytosol] | several | - | - | -
t_DAlanine | D-Alanine [boundary] <=> D-Alanine [cytosol] | several | - | - | -
t_Deoxyadenosine | Deoxyadenosine [boundary] <=> Deoxyadenosine [cytosol] | several | - | - | -
t_Deoxycytidine | Deoxycytidine [boundary] <=> Deoxycytidine [cytosol] | several | - | - | -
t_Deoxyguanosine | Deoxyguanosine [boundary] <=> Deoxyguanosine [cytosol] | several | - | - | -
t_Deoxyinosine | Deoxyinosine [boundary] <=> Deoxyinosine [cytosol] | several | - | - | -
t_Deoxyuridine | Deoxyuridine [boundary] <=> Deoxyuridine [cytosol] | several | - | - | -
t_DRibose | D-Ribose [boundary] <=> D-Ribose [cytosol] | several | - | - | -
t_GLUM | GLUM [boundary] <=> GLUM [cytosol] | several | - | - | -
t_Glycerol | Glycerol [boundary] <=> Glycerol [cytosol] | several | - | - | -
t_GSH | GSH [boundary] <=> GSH [cytosol] | several | - | - | -
t_Guanine | Guanine [boundary] <=> Guanine [cytosol] | several | - | - | -
t_H2S2O3 | H2S2O3 [boundary] <=> H2S2O3 [cytosol] | several | - | - | -
t_Heme | Heme [boundary] <=> Heme [cytosol] | several | - | - | -
t_Homocysteine | Homocysteine [boundary] <=> Homocysteine [cytosol] | several | - | - | -
t_HYXN | HYXN [boundary] <=> HYXN [cytosol] | several | - | - | -
t_Inosine | Inosine [boundary] <=> Inosine [cytosol] | several | - | - | -
t_LACT | LACT [boundary] <=> LACT [cytosol] | several | - | - | -
t_LAlanine | L-Alanine [boundary] <=> L-Alanine [cytosol] | several | - | - | -
t_LArabinose | L-Arabinose [boundary] <=> L-Arabinose [cytosol] | several | - | - | -
t_LArginine | L-Arginine [boundary] <=> L-Arginine [cytosol] | several | - | - | -
t_LAsparagine | L-Asparagine [boundary] <=> L-Asparagine [cytosol] | several | - | - | -
t_LAspartate | L-Aspartate [boundary] <=> L-Aspartate [cytosol] | several | - | - | -
t_LCysteine | L-Cysteine [boundary] <=> L-Cysteine [cytosol] | several | - | - | -
t_LGlutamate | L-Glutamate [boundary] <=> L-Glutamate [cytosol] | several | - | - | -
t_LGlutamine | L-Glutamine [boundary] <=> L-Glutamine [cytosol] | several | - | - | -
t_LHistidine | L-Histidine [boundary] <=> L-Histidine [cytosol] | several | - | - | -
t_LInositol | L-Inositol [boundary] <=> L-Inositol [cytosol] | several | - | - | -
t_LIsoleucine | L-Isoleucine [boundary] <=> L-Isoleucine [cytosol] | several | - | - | -
t_LLeucine | L-Leucine [boundary] <=> L-Leucine [cytosol] | several | - | - | -
t_LLysine | L-Lysine [boundary] <=> L-Lysine [cytosol] | several | - | - | -
t_LMethionine | L-Methionine [boundary] <=> L-Methionine [cytosol] | several | - | - | -
t_LPhenylalanine | L-Phenylalanine [boundary] <=> L-Phenylalanine [cytosol] | several | - | - | -
t_LThreonine | L-Threonine [boundary] <=> L-Threonine [cytosol] | several | - | - | -
t_LTryptophan | L-Tryptophan [boundary] <=> L-Tryptophan [cytosol] | several | - | - | -
t_LTyrosine | L-Tyrosine [boundary] <=> L-Tyrosine [cytosol] | several | - | - | -
t_LValine | L-Valine [boundary] <=> L-Valine [cytosol] | several | - | - | -
t_Maltose | Maltose [boundary] <=> Maltose [cytosol] | several | - | - | -
t_Niacin | Niacin [boundary] <=> Niacin [cytosol] | several | - | - | -
t_Ornithine | Ornithine [boundary] <=> Ornithine [cytosol] | several | - | - | -
t_PPi | PPi [boundary] <=> PPi [cytosol] | several | - | - | -
t_Pyridoxol | Pyridoxol [boundary] <=> Pyridoxol [cytosol] | several | - | - | -
t_XAN | XAN [boundary] <=> XAN [cytosol] | several | - | - | -
t_5Deoxyadenosine | 5'-Deoxyadenosine [boundary] <=> 5'-Deoxyadenosine [cytosol] | several | - | - | -
t_Acetoacetate | Acetoacetate [boundary] <=> Acetoacetate [cytosol] | several | - | - | -
t_BET | BET [boundary] <=> BET [cytosol] | several | - | - | -
t_Calomide | Calomide [boundary] <=> Calomide [cytosol] | several | - | - | -
t_Cbl | Cbl [boundary] <=> Cbl [cytosol] | several | - | - | -
t_Citrate | Citrate [boundary] <=> Citrate [cytosol] | several | - | - | -
t_CysGly | Cys-Gly [boundary] <=> Cys-Gly [cytosol] | several | - | - | -
t_Glycine | Glycine [boundary] <=> Glycine [cytosol] | several | - | - | -
t_Glycolaldehyde | Glycolaldehyde [boundary] <=> Glycolaldehyde [cytosol] | several | - | - | -
t_LProline | L-Proline [boundary] <=> L-Proline [cytosol] | several | - | - | -
t_Maltohexaose | Maltohexaose [boundary] <=> Maltohexaose [cytosol] | several | - | - | -
t_Methanol | Methanol [boundary] <=> Methanol [cytosol] | several | - | - | -
t_NAcetylDglucosamine | N-Acetyl-D-glucosamine [boundary] <=> N-Acetyl-D-glucosamine [cytosol] | several | - | - | -
t_PM | PM [boundary] <=> PM [cytosol] | several | - | - | -
t_Putrescine | Putrescine [boundary] <=> Putrescine [cytosol] | several | - | - | -
t_Pyridoxal | Pyridoxal [boundary] <=> Pyridoxal [cytosol] | several | - | - | -
t_Riboflavin | Riboflavin [boundary] <=> Riboflavin [cytosol] | several | - | - | -
t_Sorbitol | Sorbitol [boundary] <=> Sorbitol [cytosol] | several | - | - | -
t_Spermidine | Spermidine [boundary] <=> Spermidine [cytosol] | several | - | - | -
t_Sucrose | Sucrose [boundary] <=> Sucrose [cytosol] | several | - | - | -
t_Taurine | Taurine [boundary] <=> Taurine [cytosol] | several | - | - | -
t_Thiamin | Thiamin [boundary] <=> Thiamin [cytosol] | several | - | - | -
t_Thymidine | Thymidine [boundary] <=> Thymidine [cytosol] | several | - | - | -
t_Thyminose | Thyminose [boundary] <=> Thyminose [cytosol] | several | - | - | -
t_TRHL | TRHL [boundary] <=> TRHL [cytosol] | several | - | - | -
t_Uracil | Uracil [boundary] <=> Uracil [cytosol] | several | - | - | -
t_Uridine | Uridine [boundary] <=> Uridine [cytosol] | several | - | - | -
t_Mn2+ | Mn2+ [boundary] <=> Mn2+ [cytosol] | several | - | - | -
t_Formaldehyde | Formaldehyde [boundary] <=> Formaldehyde [cytosol] | several | - | - | -
t_Fumarate | Fumarate [boundary] <=> Fumarate [cytosol] | several | - | - | -
t_Oxidized glutathione | Oxidized glutathione [boundary] <=> Oxidized glutathione [cytosol] | several | - | - | -
t_Adenine | Adenine [boundary] <=> Adenine [cytosol] | several | - | - | -
t_Nicotinamide | Nicotinamide [boundary] <=> Nicotinamide [cytosol] | several | - | - | -
t_Co2+ | Co2+ [boundary] <=> Co2+ [cytosol] | several | - | - | -
t_D-Glutamate | D-Glutamate [boundary] <=> D-Glutamate [cytosol] | several | - | - | -
t_Chorismate | Chorismate [boundary] <=> Chorismate [cytosol] | several | - | - | -
t_Folate | Folate [boundary] <=> Folate [cytosol] | several | - | - | -
t_N-Acetyl-D-mannosamine | N-Acetyl-D-mannosamine [boundary] <=> N-Acetyl-D-mannosamine [cytosol] | several | - | - | -
t_Siroheme | Siroheme [boundary] <=> Siroheme [cytosol] | several | - | - | -
t_Menaquinone 7 | Menaquinone 7 [boundary] <=> Menaquinone 7 [cytosol] | several | - | - | -
NADH dehydrogenase (menaquinone-7 & 4 protons) | NADH [cytosol] + 5 H+ [cytosol] + Menaquinone 7 [cytosol] => NAD [cytosol] + mql7 [cytosol] + 4 H+ [extracellularC] | several | 1.6.5.3 | - | -
NADH dehydrogenase (Menaquinone 7 & 2 protons) | NADH [cytosol] + 3 H+ [cytosol] + Menaquinone 7 [cytosol] => NAD [cytosol] + mql7 [cytosol] + 2 H+ [extracellularC] | several | - | - | -
t_2-Demethylmenaquinone 8 | 2-Demethylmenaquinone 8 [boundary] <=> 2-Demethylmenaquinone 8 [cytosol] | several | - | - | -
NADH dehydrogenase (demethylmenaquinone-8 & 3 protons) (periplasm) | NADH [cytosol] + 2-Demethylmenaquinone 8 [cytosol] + H+ [extracellularC] => NAD [cytosol] + 2-Demethylmenaquinol 8 [cytosol] | several | 1.6.5.3 | - | -
NADH dehydrogenase (demethylmenaquinone-8 & 2.8 protons) | NADH [cytosol] + 3.8 H+ [cytosol] + 2-Demethylmenaquinone 8 [cytosol] => NAD [cytosol] + 2-Demethylmenaquinol 8 [cytosol] + 2.8 H+ [extracellularC] | several | 1.6.5.3 | - | -
t_Menaquinone 8 | Menaquinone 8 [boundary] <=> Menaquinone 8 [cytosol] | several | - | - | -
NADH dehydrogenase (menaquinone-8 & 3 protons) (periplasm) | NADH [cytosol] + 4 H+ [cytosol] + Menaquinone 8 [cytosol] => NAD [cytosol] + Menaquinol 8 [cytosol] + 3 H+ [extracellularC] | several | 1.6.5.3 | - | -
NADH dehydrogenase (menaquinone-8 & 2 protons) | NADH [cytosol] + 3 H+ [cytosol] + Menaquinone 8 [cytosol] => NAD [cytosol] + Menaquinol 8 [cytosol] + 2 H+ [extracellularC] | several | 1.6.5.3 | - | -
t_Ubiquinone-8 | Ubiquinone-8 [boundary] <=> Ubiquinone-8 [cytosol] | several | - | - | -
t_2-Oxobutyrate | 2-Oxobutyrate [boundary] <=> 2-Oxobutyrate [cytosol] | several | - | - | -
t_3MOP | 3MOP [boundary] <=> 3MOP [cytosol] | several | - | - | -
t_Neu5Ac | Neu5Ac [boundary] <=> Neu5Ac [cytosol] | several | - | - | -
t_Glycerol-3-phosphate | Glycerol-3-phosphate [boundary] <=> Glycerol-3-phosphate [cytosol] | several | - | - | -
t_H+ | H+ [boundary] <=> H+ [cytosol] | several | - | - | -
t_indol | indol [boundary] <=> indol [cytosol] | several | - | - | -
t_Nicotinamide ribonucleotide | Nicotinamide ribonucleotide [boundary] <=> Nicotinamide ribonucleotide [cytosol] | several | - | - | -
t_PAN | PAN [boundary] <=> PAN [cytosol] | several | - | - | -
t_Pyridoxal phosphate | Pyridoxal phosphate [boundary] <=> Pyridoxal phosphate [cytosol] | several | - | - | -
t_Zn2+ | Zn2+ [boundary] <=> Zn2+ [cytosol] | several | - | - | -
t_1,2-Diacyl-sn-glycerol dioctadecanoyl | 1,2-Diacyl-sn-glycerol dioctadecanoyl [boundary] <=> 1,2-Diacyl-sn-glycerol dioctadecanoyl [cytosol] | several | - | - | -
t_meso-2,6-Diaminopimelate | meso-2,6-Diaminopimelate [boundary] <=> meso-2,6-Diaminopimelate [cytosol] | several | - | - | -
t_L-Serine | L-Serine [boundary] <=> L-Serine [cytosol] | several | - | - | -
t_D-Fructose | D-Fructose [boundary] <=> D-Fructose [cytosol] | several | - | - | -
t_D-Mannose | D-Mannose [boundary] <=> D-Mannose [cytosol] | several | - | - | -
t_beta D-Galactose | beta D-Galactose [boundary] <=> beta D-Galactose [cytosol] | several | - | - | -
t_Arabinan | Arabinan [boundary] <=> Arabinan [cytosol] | several | - | - | -
t_Starch | Starch [boundary] <=> Starch [cytosol] | several | - | - | -
t_octanoate | octanoate [boundary] <=> octanoate [cytosol] | several | - | - | -
t_Melibiose | Melibiose [boundary] <=> Melibiose [cytosol] | several | - | - | -
t_Linolenate | Linolenate [boundary] <=> Linolenate [cytosol] | several | - | - | -
t_Amylose | Amylose [boundary] <=> Amylose [cytosol] | several | - | - | -
t_Linoleate | Linoleate [boundary] <=> Linoleate [cytosol] | several | - | - | -
t_Raffinose_Melitose | Melitose [boundary] <=> Melitose [cytosol] | several | - | - | -
t_Isovaleric_acid | Isovaleric acid [boundary] <=> Isovaleric acid [cytosol] | several | - | - | -
t_H2O2 | H2O2 [boundary] <=> H2O2 [cytosol] | several | - | - | -
NADH dehydrogenase (ubiquinone-8 & 3 protons) (periplasm) | NADH [cytosol] + 4 H+ [cytosol] + Ubiquinone-8 [cytosol] => NAD [cytosol] + Ubiquinol-8 [cytosol] + 3 H+ [extracellularC] | several | 1.6.5.3 | - | -
NADH:ubiquinone oxidoreductase | QH2 [cytosol] => Q [cytosol] + 2 H+ [extracellularC] | several | 1.6.5.3, 1.6.99.3 | - | -
NADH dehydrogenase (ubiquinone-8 & 4 protons) | NADH [cytosol] + 5 H+ [cytosol] + Ubiquinone-8 [cytosol] => NAD [cytosol] + Ubiquinol-8 [cytosol] + 4 H+ [extracellularC] | several | 1.6.5.3 | - | -
NADH dehydrogenase (methylmenaquinone-7 & 4 protons) | NADH [cytosol] + 5 H+ [cytosol] + methylmenaquinone 7 [cytosol] => NAD [cytosol] + methymenaquinol 7 [cytosol] + 4 H+ [extracellularC] | several | 1.6.5.3 | - | -
NADH dehydrogenase (ubiquinone-8 & 3.5 protons) | NADH [cytosol] + 4.5 H+ [cytosol] + Ubiquinone-8 [cytosol] => NAD [cytosol] + Ubiquinol-8 [cytosol] + 3.5 H+ [extracellularC] | several | 1.6.5.3 | - | -
t_Sulfite | Sulfite [boundary] <=> Sulfite [cytosol] | several | - | - | -

Subsystem: Transport